L-tryptophan biosynthesis in Anaerocolumna sedimenticola

Class: Amino-acid biosynthesis. Proteins placed by automatic annotation (unreviewed entries).

Sub-pathway: L-tryptophan from chorismate
Step 1 of 5: anthranilate synthase (EC 4.1.3.27). Genes: trpE (Ana3638_14695, A0A6P1TNW9)
  chorismate + L-glutamine = anthranilate + pyruvate + L-glutamate + H(+) [RHEA:21732]
Step 2 of 5: anthranilate phosphoribosyltransferase (EC 2.4.2.18). Genes: trpD (Ana3638_14705, A0A6P1TLF5)
  N-(5-phospho-beta-D-ribosyl)anthranilate + diphosphate = 5-phospho-alpha-D-ribose 1-diphosphate + anthranilate [RHEA:11768]
Step 3 of 5: phosphoribosylanthranilate isomerase (EC 5.3.1.24). Genes: trpF (Ana3638_14715, A0A6P1TQ08)
  N-(5-phospho-beta-D-ribosyl)anthranilate = 1-(2-carboxyphenylamino)-1-deoxy-D-ribulose 5-phosphate [RHEA:21540]
Step 4 of 5: indole-3-glycerol-phosphate synthase (EC 4.1.1.48). Genes: trpC (Ana3638_14710, A0A6P1TQP8)
  1-(2-carboxyphenylamino)-1-deoxy-D-ribulose 5-phosphate + H(+) = (1S,2R)-1-C-(indol-3-yl)glycerol 3-phosphate + CO2 + H2O [RHEA:23476]
Step 5 of 5: tryptophan synthase (EC 4.2.1.20). Genes: trpB (Ana3638_14720, A0A6P1TNH2), trpA (Ana3638_14725, A0A6P1TR19)
  (1S,2R)-1-C-(indol-3-yl)glycerol 3-phosphate + L-serine = D-glyceraldehyde 3-phosphate + L-tryptophan + H2O [RHEA:10532]
